Dimethylallyl diphosphate biosynthesis in Sanguibacter antarcticus

Class: Isoprenoid biosynthesis. Proteins placed by automatic annotation (unreviewed entries).

Sub-pathway: dimethylallyl diphosphate from (2E)-4-hydroxy-3-methylbutenyl diphosphate
Step 1 of 1: 4-hydroxy-3-methylbut-2-enyl diphosphate reductase (EC 1.17.7.4). Genes: ispH (ATL42_1693, A0A2A9E5H0)
  dimethylallyl diphosphate + 2 oxidized [2Fe-2S]-[ferredoxin] + H2O = (2E)-4-hydroxy-3-methylbut-2-enyl diphosphate + 2 reduced [2Fe-2S]-[ferredoxin] + 2 H(+) [RHEA:24825]
  isopentenyl diphosphate + 2 oxidized [2Fe-2S]-[ferredoxin] + H2O = (2E)-4-hydroxy-3-methylbut-2-enyl diphosphate + 2 reduced [2Fe-2S]-[ferredoxin] + 2 H(+) [RHEA:24488]

Sub-pathway: dimethylallyl diphosphate from isopentenyl diphosphate
Step 1 of 1: isopentenyl-diphosphate Delta-isomerase (EC 5.3.3.2). Genes: idi (ATL42_0602, A0A2A9E1M6)
  isopentenyl diphosphate = dimethylallyl diphosphate [RHEA:23284]
